Methylamine degradation in Asanoa hainanensis

Class: One-carbon metabolism. Proteins placed by automatic annotation (unreviewed entries).

Other members. Genes: SAMN05421812_102654 (A0A239IZN8), SAMN05421812_12333 (A0A239PEM0)
